# Pyrimidine metabolism - Fructilactobacillus sanfranciscensis
KEGG pathway lsn00240
Organism: Fructilactobacillus sanfranciscensis (Prokaryotes > Bacteria > Bacilli > Fructilactobacillus)
Projected from a reference pathway through KEGG orthologs, so not all of it need apply to this organism.
Class: Metabolism > Nucleotide metabolism

## De novo pyrimidine biosynthesis, glutamine (+ PRPP) => UMP (module M00051, partly present)
Step 1: L-Glutamine => Carbamoyl phosphate. 2 ATP + L-Glutamine + HCO3- + H2O <=> 2 ADP + Orthophosphate + L-Glutamate + Carbamoyl phosphate (R00575, EC 6.3.5.5). Catalysed by carbamoyl-phosphate synthase large subunit: LSA_07240; carbamoyl-phosphate synthase small subunit: carA (LSA_07230).
Step 2: Carbamoyl phosphate => N-Carbamoyl-L-aspartate. Carbamoyl phosphate + L-Aspartate <=> Orthophosphate + N-Carbamoyl-L-aspartate (R01397, EC 2.1.3.2). Catalysed by aspartate carbamoyltransferase catalytic subunit: pyrB (LSA_05880).
Step 3: N-Carbamoyl-L-aspartate <=> (S)-Dihydroorotate. Reaction R01993. No gene is listed for this step.
Step 4: (S)-Dihydroorotate <=> Orotate. (S)-Dihydroorotate + Fumarate <=> Orotate + Succinate (R01867, EC 1.3.98.1). Catalysed by dihydroorotate dehydrogenase (fumarate): pyrDA (LSA_05870).
Step 5: Orotate + 5-Phospho-alpha-D-ribose 1-diphosphate <=> Orotidine 5'-phosphate. Orotidine 5'-phosphate + Diphosphate <=> Orotate + 5-Phospho-alpha-D-ribose 1-diphosphate (R01870, EC 2.4.2.10). Catalysed by orotate phosphoribosyltransferase: pyrE (LSA_12200).
Step 6: Orotidine 5'-phosphate => UMP. Orotidine 5'-phosphate <=> UMP + CO2 (R00965, EC 4.1.1.23). Catalysed by orotidine-5'-phosphate decarboxylase: pyrF (LSA_12210).

## Pyrimidine deoxyribonucleotide biosynthesis, UDP => dTTP (module M00938, partly present)
Step 1: UDP => dUDP. dUDP + Thioredoxin disulfide + H2O <=> Thioredoxin + UDP (R02018, EC 1.17.4.1). Catalysed by ribonucleoside-diphosphate reductase alpha chain: nrdE (LSA_04690); ribonucleoside-diphosphate reductase beta chain: nrdF (LSA_04680).
Step 2: dUDP <=> dUTP. Reaction R02331. No gene is listed for this step.
Step 3: dUTP => dUMP. dUTP + H2O <=> dUMP + Diphosphate (R02100, EC 3.6.1.23). Catalysed by dUTP diphosphatase: dut (LSA_04480).
Step 4: dUMP => dTMP. dUMP + 5,10-Methylenetetrahydrofolate <=> Dihydrofolate + dTMP (R02101, EC 2.1.1.45). Catalysed by thymidylate synthase: thyA (LSA_07500).
Step 5: dTMP => dTDP. ATP + dTMP <=> ADP + dTDP (R02094, EC 2.7.4.9). Catalysed by dTMP kinase: tmk (LSA_04810).
Step 6: dTDP <=> dTTP. Reaction R02093. No gene is listed for this step.

## Pyrimidine ribonucleotide biosynthesis, UMP => UDP/UTP,CDP/CTP (module M00052, partly present)
Step 1: UMP <=> UDP. ATP + UMP <=> ADP + UDP (R00158, EC 2.7.4.22). Catalysed by uridylate kinase: pyrH (LSA_08300).
Step 2: UDP <=> UTP. Reaction R00156. No gene is listed for this step.
Step 3: UTP => CTP. ATP + UTP + Ammonia <=> ADP + Orthophosphate + CTP (R00571, EC 6.3.4.2). Catalysed by CTP synthase: pyrG (LSA_04100). Alternatively: ATP + UTP + L-Glutamine + H2O <=> ADP + Orthophosphate + CTP + L-Glutamate (R00573, EC 6.3.4.2). Catalysed by CTP synthase: pyrG.
Step 4: CTP <=> CDP. Reaction R00570. No gene is listed for this step.

## Further reactions
Uracil => UMP. UMP + Diphosphate <=> Uracil + 5-Phospho-alpha-D-ribose 1-diphosphate (R00966, EC 2.4.2.9). Catalysed by uracil phosphoribosyltransferase: upp (LSA_09470); pyrimidine operon attenuation protein / uracil phosphoribosyltransferase: pyrR (LSA_07220).
Uridine => UMP. ATP + Uridine <=> ADP + UMP (R00964, EC 2.7.1.48). Catalysed by uridine kinase: udk (LSA_06390).
Uridine => UMP. UTP + Uridine <=> UDP + UMP (R00967). Catalysed by uridine kinase: udk.
Uridine => UMP. GTP + Uridine <=> GDP + UMP (R00968, EC 2.7.1.48). Catalysed by uridine kinase: udk.
Uridine => UMP. ITP + Uridine <=> IDP + UMP (R00970). Catalysed by uridine kinase: udk.
Uridine => UMP. dGTP + Uridine <=> dGDP + UMP (R01880). Catalysed by uridine kinase: udk.
Uridine => UMP. dTTP + Uridine <=> dTDP + UMP (R02097). Catalysed by uridine kinase: udk.
Uridine => UMP. dCTP + Uridine <=> dCDP + UMP (R02327). Catalysed by uridine kinase: udk.
Uridine => UMP. dUTP + Uridine <=> dUDP + UMP (R02332). Catalysed by uridine kinase: udk.
dUMP => dUDP. ATP + dUMP <=> ADP + dUDP (R02098, EC 2.7.4.9). Catalysed by dTMP kinase: tmk.
Deoxyuridine => dUMP. ATP + Deoxyuridine <=> ADP + dUMP (R02099, EC 2.7.1.21). Catalysed by thymidine kinase: tdk (LSA_09520).
Thymidine => dTMP. ATP + Thymidine <=> ADP + dTMP (R01567, EC 2.7.1.21). Catalysed by thymidine kinase: tdk.
Cytosine => Uracil. Cytosine + H2O <=> Uracil + Ammonia (R00974, EC 3.5.4.1). Catalysed by cytosine/creatinine deaminase: codA (LSA_2p00480).
Cytidine => CMP. ATP + Cytidine <=> ADP + CMP (R00513, EC 2.7.1.48). Catalysed by uridine kinase: udk.
Cytidine => CMP. UTP + Cytidine <=> UDP + CMP (R00516). Catalysed by uridine kinase: udk.
CMP <=> CDP. ATP + CMP <=> ADP + CDP (R00512, EC 2.7.4.25). Catalysed by CMP/dCMP kinase: cmk (LSA_07570).
CDP => dCDP. dCDP + Thioredoxin disulfide + H2O <=> Thioredoxin + CDP (R02024, EC 1.17.4.1). Catalysed by ribonucleoside-diphosphate reductase alpha chain: nrdE; ribonucleoside-diphosphate reductase beta chain: nrdF.
dCMP => dUMP. dCMP + H2O <=> dUMP + Ammonia (R01663, EC 3.5.4.12). Catalysed by dCMP deaminase: comEB (LSA_09730).
dCMP <=> dCDP. ATP + dCMP <=> ADP + dCDP (R01665, EC 2.7.4.25). Catalysed by CMP/dCMP kinase: cmk.
Cytidine => CMP. GTP + Cytidine <=> GDP + CMP (R00517, EC 2.7.1.48). Catalysed by uridine kinase: udk.
Cytidine => CMP. dATP + Cytidine <=> dADP + CMP (R01548). Catalysed by uridine kinase: udk.
Cytidine => CMP. dGTP + Cytidine <=> dGDP + CMP (R02091). Catalysed by uridine kinase: udk.
Cytidine => CMP. dCTP + Cytidine <=> dCDP + CMP (R02371). Catalysed by uridine kinase: udk.
Cytidine => CMP. dUTP + Cytidine <=> dUDP + CMP (R02372). Catalysed by uridine kinase: udk.
5-Methylcytosine => Thymine. 5-Methylcytosine + H2O <=> Thymine + Ammonia (R01411, EC 3.5.4.1). Catalysed by cytosine/creatinine deaminase: codA.
2',3'-Cyclic UMP => 3'-UMP. 2',3'-Cyclic UMP + H2O <=> 3'-UMP (R03538, EC 3.1.4.16). Catalysed by 2',3'-cyclic-nucleotide 2'-phosphodiesterase / 3'-nucleotidase: LSA_00350, LSA_02410; 2',3'-cyclic-nucleotide 2'-phosphodiesterase: ymdB (LSA_09100).
3'-UMP => Uridine. 3'-UMP + H2O <=> Uridine + Orthophosphate (R01877, EC 3.1.3.6). Catalysed by 2',3'-cyclic-nucleotide 2'-phosphodiesterase / 3'-nucleotidase: LSA_00350, LSA_02410.
2',3'-Cyclic CMP => 3'-CMP. 2',3'-Cyclic CMP + H2O <=> 3'-CMP (R03929, EC 3.1.4.16). Catalysed by 2',3'-cyclic-nucleotide 2'-phosphodiesterase / 3'-nucleotidase: LSA_00350, LSA_02410; 2',3'-cyclic-nucleotide 2'-phosphodiesterase: ymdB.
3'-CMP => Cytidine. 3'-CMP + H2O <=> Cytidine + Orthophosphate (R02370, EC 3.1.3.6). Catalysed by 2',3'-cyclic-nucleotide 2'-phosphodiesterase / 3'-nucleotidase: LSA_00350, LSA_02410.
